Osmoregulated periplasmic glucan (OPG) biosynthesis in Jiella endophytica

Class: Glycan metabolism. Proteins placed by automatic annotation (unreviewed entries).

Other members. Genes: E3C22_23525 (A0A4Y8R8L0), E3C22_13675 (A0A4Y8RIB7)
